Organism: Roseicitreum antarcticum ZS2-28, genome GCF_014681765.1 (Alphaproteobacteria); 9 of 9 orthologous groups of one pathway present.

- LpxA, Acyl-[acyl carrier protein]--UDP-N-acetylglucosamine O-acyltransferase (COG1043; EC 2.3.1.129): H9529_RS06095 (WP_092890966.1, 264 aa)
  a (3R)-hydroxyacyl-[ACP] + UDP-N-acetyl-alpha-D-glucosamine = a UDP-3-O-[(3R)-3-hydroxyacyl]-N-acetyl-alpha-D-glucosamine + holo-[ACP]
- LpxC, UDP-3-O-acyl-N-acetylglucosamine deacetylase (COG0774; EC 3.5.1.108): H9529_RS01160 (WP_092886271.1, 306 aa)
  a UDP-3-O-[(3R)-3-hydroxyacyl]-N-acetyl-alpha-D-glucosamine + H2O = a UDP-3-O-[(3R)-3-hydroxyacyl]-alpha-D-glucosamine + acetate
- LpxD, UDP-3-O-[3-hydroxymyristoyl] glucosamine N-acyltransferase (COG1044; EC 2.3.1.191): H9529_RS01120 (WP_092885739.1, 363 aa)
  a UDP-3-O-[(3R)-3-hydroxyacyl]-alpha-D-glucosamine + a (3R)-hydroxyacyl-[ACP] = a UDP-2-N,3-O-bis[(3R)-3-hydroxyacyl]-alpha-D-glucosamine + holo-[ACP] + H(+)
- LpxB, Lipid A disaccharide synthetase (COG0763; EC 2.4.1.182): H9529_RS06105 (WP_092890970.1, 394 aa)
  a lipid X + a UDP-2-N,3-O-bis[(3R)-3-hydroxyacyl]-alpha-D-glucosamine = a lipid A disaccharide + UDP + H(+)
- LpxK, Tetraacyldisaccharide-1-P 4'-kinase (Lipid A 4'-kinase) (COG1663; EC 2.7.1.130): H9529_RS07920 (WP_092887412.1, 344 aa)
  a lipid A disaccharide + ATP = a lipid IVA + ADP + H(+)
- KdsA, 3-deoxy-D-manno-octulosonic acid (KDO) 8-phosphate synthase (COG2877; EC 2.5.1.55): H9529_RS15200 (WP_092886593.1, 284 aa)
  D-arabinose 5-phosphate + phosphoenolpyruvate + H2O = 3-deoxy-alpha-D-manno-2-octulosonate-8-phosphate + phosphate
- KdsB, CMP-2-keto-3-deoxyoctulosonic acid synthetase (COG1212; EC 2.7.7.38): H9529_RS15195 (WP_092886591.1, 262 aa)
  3-deoxy-alpha-D-manno-oct-2-ulosonate + CTP = CMP-3-deoxy-beta-D-manno-octulosonate + diphosphate
- KdtA, 3-deoxy-D-manno-octulosonic-acid transferase (COG1519; EC 2.4.99.12;EC 2.4.99.13): H9529_RS07910 (WP_176846997.1, 430 aa), H9529_RS15070 (WP_092886545.1, 432 aa)
  a lipid IVA + CMP-3-deoxy-beta-D-manno-octulosonate = an alpha-Kdo-(2->6)-lipid IVA + CMP + H(+); an alpha-Kdo-(2->6)-lipid IVA + CMP-3-deoxy-beta-D-manno-octulosonate = an alpha-Kdo-(2->4)-alpha-Kdo-(2->6)-lipid IVA + CMP + H(+)
- LpxP, Palmitoleoyl-ACP: Kdo2-lipid-IV acyltransferase (COG1560; EC 2.3.1.242): H9529_RS15190 (WP_092886589.1, 296 aa)
  (9Z)-hexadecenoyl-[ACP] + alpha-Kdo-(2->4)-alpha-Kdo-(2->6)-lipid IVA (E. coli) = (9Z)-hexadecenoyl-(Kdo)2-lipid IVA (E. coli) + holo-[ACP]

Pathway or system: Lipid A biosynthesis.
